Organism: Lotus japonicus
Source: MapMan bin assignment (PLAZA 5.0)

Component NYC1 (1):
Lj2g0023921

Component NOL (1):
Lj3g0000082

MapMan bin: Coenzyme metabolism > chlorophyll metabolism > chlorophyll catabolism > chlorophyll b reductase complex
Identifier: 7.13.2.4
Parent bin: Coenzyme metabolism > chlorophyll metabolism > chlorophyll catabolism
Child terms with annotated genes: Coenzyme metabolism > chlorophyll metabolism > chlorophyll catabolism > chlorophyll b reductase complex > component NYC1 (1); Coenzyme metabolism > chlorophyll metabolism > chlorophyll catabolism > chlorophyll b reductase complex > component NOL (1)
